Phospholipid metabolism in Photobacterium galatheae

Class: Lipid metabolism. Proteins placed by automatic annotation (unreviewed entries).

Member: acyl phosphate:glycerol-3-phosphate acyltransferase (EC 2.3.1.275). Genes: plsY (EA58_05815, A0A066RXM7)
  an acyl phosphate + sn-glycerol 3-phosphate = a 1-acyl-sn-glycero-3-phosphate + phosphate [RHEA:34075]
